L-leucine biosynthesis in Kribbella shirazensis

Class: Amino-acid biosynthesis. Proteins placed by automatic annotation (unreviewed entries).

Sub-pathway: L-leucine from 3-methyl-2-oxobutanoate
Step 1 of 4: 2-isopropylmalate synthase (EC 2.3.3.13). Genes: leuA (BJY22_006661, A0A7X5VH25)
  3-methyl-2-oxobutanoate + acetyl-CoA + H2O = (2S)-2-isopropylmalate + CoA + H(+) [RHEA:21524]
Step 2 of 4: 3-isopropylmalate dehydratase (EC 4.2.1.33). Genes: leuC (BJY22_003688, A0A7X5VB38), leuD (BJY22_003689, A0A7X5VB90)
  (2R,3S)-3-isopropylmalate = (2S)-2-isopropylmalate [RHEA:32287]
Step 3 of 4: 3-isopropylmalate dehydrogenase (EC 1.1.1.85). Genes: leuB (BJY22_003661, A0A7X5VBG5)
  (2R,3S)-3-isopropylmalate + NAD(+) = 4-methyl-2-oxopentanoate + CO2 + NADH [RHEA:32271]
Step 4 of 4: branched-chain-amino-acid transaminase (EC 2.6.1.42). Genes: BJY22_003085 (A0A7X5VBG8)
  L-isoleucine + 2-oxoglutarate = (S)-3-methyl-2-oxopentanoate + L-glutamate [RHEA:24801]
  L-leucine + 2-oxoglutarate = 4-methyl-2-oxopentanoate + L-glutamate [RHEA:18321]
  L-valine + 2-oxoglutarate = 3-methyl-2-oxobutanoate + L-glutamate [RHEA:24813]
Step 4 of 4: branched-chain-amino-acid transaminase (EC 2.6.1.42). Genes: BJY22_003662 (A0A7X5VB22)
  L-isoleucine + 2-oxoglutarate = (S)-3-methyl-2-oxopentanoate + L-glutamate [RHEA:24801]
  L-valine + 2-oxoglutarate = 3-methyl-2-oxobutanoate + L-glutamate [RHEA:24813]
  L-leucine + 2-oxoglutarate = 4-methyl-2-oxopentanoate + L-glutamate [RHEA:18321]
Step 4 of 4: branched-chain-amino-acid transaminase (EC 2.6.1.42). Genes: BJY22_007231 (A0A7X5VI61), ilvE (BJY22_007132, A0A7X6A4V6)
  L-valine + 2-oxoglutarate = 3-methyl-2-oxobutanoate + L-glutamate [RHEA:24813]
  L-leucine + 2-oxoglutarate = 4-methyl-2-oxopentanoate + L-glutamate [RHEA:18321]
  L-isoleucine + 2-oxoglutarate = (S)-3-methyl-2-oxopentanoate + L-glutamate [RHEA:24801]
